Selenocysteinyl-tRNA(Sec) biosynthesis in Ectopseudomonas toyotomiensis

Class: Aminoacyl-tRNA biosynthesis. Proteins placed by automatic annotation (unreviewed entries).

Sub-pathway: L-seryl-tRNA(Sec) from L-serine and tRNA(Sec)
Step 1 of 1: serine--tRNA ligase (EC 6.1.1.11). Genes: serS (SAMN05216177_104121, A0A1I5S9I7)
  tRNA(Sec) + L-serine + ATP = L-seryl-tRNA(Sec) + AMP + diphosphate + H(+) [RHEA:42580]
  tRNA(Ser) + L-serine + ATP = L-seryl-tRNA(Ser) + AMP + diphosphate + H(+) [RHEA:12292]
